# Cationic antimicrobial peptide (CAMP) resistance - Atopobium sp. oral taxon 416
KEGG pathway atb01503
Organism: Atopobium sp. oral taxon 416 (Prokaryotes > Bacteria > Actinomycetota > Atopobium)
Derived from the reference map by orthology, which does not show that the pathway is active here.
Class: Human Diseases > Drug resistance: antimicrobial

## Interactions and regulation (reference wiring, genes placed by orthology)
* Key: -> activation, -| inhibition, => induced expression, =| repressed expression, --- binding, -+- dissociation, ..> indirect effect, -/- lost interaction, ... state change.
* dltD --- dltB
* dltC --- D-Alanine

## Genes
* dltA (J4859_10060): D-alanine--poly(phosphoribitol) ligase subunit DltA [K03367; EC 6.1.1.13]
* dltB (J4859_10065): D-alanyl-lipoteichoic acid biosynthesis protein DltB [K03739]
* dltC (J4859_10070): D-alanine--poly(phosphoribitol) ligase subunit DltC [K14188; EC 6.1.1.13]
* dltD (J4859_10075): D-alanyl-lipoteichoic acid biosynthesis protein DltD [K03740]
